One subsystem of Path2Models BMID000000141079, a genome-scale metabolic model of Methanocella paludicola (strain DSM 17711 / JCM 13418 / NBRC 101707 / SANAE): 6 reactions and 13 genes.
The model assigns no subsystems; reactions are grouped by the KEGG pathway of their KEGG reaction, so a group may be only a fragment of its pathway. Arrows are two-way because the pipeline did not curate directions.

1. R03898, EC 4.2.1.35
   H2O + citraconate(2-) <-> D-erythro-3-methylmalate(2-)  (intracellular)
   Genes: MCP_RS07365 or MCP_RS07370 or MCP_RS09920 or MCP_RS15160 or MCP_RS15165
   KEGG R03898

2. (2R,3S)-3-methylmalate:NAD+ oxidoreductase, EC 1.1.1.85, 1.1.1.n5
   NADH(2-) + CO(2) + 2-oxobutanoate <-> D-erythro-3-methylmalate(2-) + NAD(+)  (intracellular)
   Genes: MCP_RS15170
   KEGG R00994

3. (R)-2-Methylmalate hydro-lyase, EC 4.2.1.35
   H2O + citraconate(2-) <-> D-citramalate(2-)  (intracellular)
   Genes: MCP_RS07365 or MCP_RS07370 or MCP_RS09920 or MCP_RS15160 or MCP_RS15165 or MetaCyc_GI7G_3052_MONOMER
   KEGG R03896

4. pyruvate:pyruvate acetaldehydetransferase (decarboxylating), EC 2.2.1.6, 4.1.3.18
   H(+) + 2 pyruvate <-> CO(2) + 2-acetyllactate  (intracellular)
   Genes: ilvN or MCP_RS13715 or MetaCyc_GI7G_2759_MONOMER or MetaCyc_GI7G_2760_MONOMER
   KEGG R00006, R00226

5. 2-Acetolactate carboxy-lyase, EC 4.1.1.5
   H(+) + 2-acetyllactate <-> CO(2) + (R)-acetoin  (intracellular)
   Genes: budA or MetaCyc_GI7G_1255_MONOMER
   KEGG R02947, R02948

6. R03897
   H2O + citraconate(2-) <-> β-methyl-D-malate  (intracellular)
   Genes: MetaCyc_GI7G_3052_MONOMER
   KEGG R03897

Subsystem: C5-Branched dibasic acid metabolism